AMP biosynthesis via salvage pathway in Penicillium antarcticum

Class: Purine metabolism. Proteins placed by automatic annotation (unreviewed entries).

Sub-pathway: AMP from adenine
Step 1 of 1: adenine phosphoribosyltransferase (EC 2.4.2.7). Genes: PENANT_c018G04813 (A0A1V6Q191)
  AMP + diphosphate = 5-phospho-alpha-D-ribose 1-diphosphate + adenine [RHEA:16609]

Sub-pathway: AMP from adenosine
Step 1 of 1: adenosine kinase (EC 2.7.1.20). Genes: PENANT_c004G04977 (A0A1V6QFZ3)
  adenosine + ATP = AMP + ADP + H(+) [RHEA:20824]
